Organism: Oryza sativa ssp. indica
Source: MapMan bin assignment (PLAZA 5.0)

Genes assigned to this bin (1):
- OsR498G0713381900.01

MapMan bin: Protein modification > phosphorylation > protein aspartate phosphatase superfamily > FCP phosphatase families > subcluster I phosphatase
Identifier: 18.4.26.1.7
Parent bin: Protein modification > phosphorylation > protein aspartate phosphatase superfamily > FCP phosphatase families
